Organism: Gossypium raimondii
Source: PlantRegMap
Method: promoter scan with the factor's binding motif, no further support

Genes with the motif in their promoter (707):
Gorai.003G041800, Gorai.004G090500, Gorai.012G021100, Gorai.012G093600, Gorai.008G022800, Gorai.007G224100, Gorai.009G432300, Gorai.012G055900, Gorai.009G415300, Gorai.010G221200, Gorai.013G025600, Gorai.013G168600, Gorai.012G022600, Gorai.004G146600, Gorai.004G157000, Gorai.011G037900, Gorai.004G158500, Gorai.004G245900, Gorai.007G046900, Gorai.008G104500, Gorai.001G254700, Gorai.009G436400, Gorai.007G074900, Gorai.013G243100, Gorai.011G041000,
Gorai.012G184500, Gorai.002G018400, Gorai.011G152300, Gorai.002G124400, Gorai.009G240800, Gorai.008G151400, Gorai.010G144600, Gorai.009G169700, Gorai.005G020700, Gorai.004G027700, Gorai.007G030700, Gorai.010G108400, Gorai.007G241100, Gorai.007G033200, Gorai.002G097800, Gorai.001G205500, Gorai.008G261700, Gorai.002G077800, Gorai.004G023600, Gorai.002G253300, Gorai.005G202800, Gorai.004G084400, Gorai.009G095100, Gorai.013G145900, Gorai.006G064700,
Gorai.009G357100, Gorai.013G111700, Gorai.005G141700, Gorai.003G038300, Gorai.002G184600, Gorai.010G091800, Gorai.009G084800, Gorai.008G242800, Gorai.007G313800, Gorai.009G296600, Gorai.001G131700, Gorai.005G025900, Gorai.010G194300, Gorai.006G273600, Gorai.007G355400, Gorai.009G185000, Gorai.007G060700, Gorai.008G203900, Gorai.009G111700, Gorai.006G034600, Gorai.006G066700, Gorai.005G220500, Gorai.002G071400, Gorai.010G094500, Gorai.007G310700,
Gorai.013G100800, Gorai.007G144300, Gorai.011G276700, Gorai.005G243300, Gorai.001G273400, Gorai.007G272800, Gorai.010G194400, Gorai.012G007500, Gorai.008G088100, Gorai.004G029400, Gorai.011G072700, Gorai.007G116600, Gorai.011G052200, Gorai.007G116700, Gorai.001G225000, Gorai.011G244300, Gorai.002G000100, Gorai.009G006600, Gorai.006G026000, Gorai.005G170500, Gorai.010G095300, Gorai.006G267000, Gorai.001G180800, Gorai.008G076600, Gorai.001G224900,
Gorai.004G279700, Gorai.001G146000, Gorai.007G096200, Gorai.011G185100, Gorai.007G114500, Gorai.005G244300, Gorai.010G130100, Gorai.003G065700, Gorai.007G092300, Gorai.002G144400, Gorai.001G260600, Gorai.006G253400, Gorai.008G068900, Gorai.002G148800, Gorai.010G150100, Gorai.008G265300, Gorai.002G128500, Gorai.012G128600, Gorai.001G108400, Gorai.012G052600, Gorai.012G171600, Gorai.012G016800, Gorai.012G114100, Gorai.004G028300, Gorai.013G160700,
Gorai.009G147000, Gorai.001G011900, Gorai.009G374900, Gorai.001G093100, Gorai.006G226200, Gorai.008G260700, Gorai.003G134100, Gorai.005G115200, Gorai.006G146300, Gorai.N009800, Gorai.002G077900, Gorai.002G106800, Gorai.007G224800, Gorai.007G171400, Gorai.002G216600, Gorai.007G311500, Gorai.013G214500, Gorai.005G042300, Gorai.006G228100, Gorai.009G266700, Gorai.009G181800, Gorai.002G082100, Gorai.003G068100, Gorai.007G021700, Gorai.009G426800,
Gorai.009G058800, Gorai.005G104100, Gorai.010G158700, Gorai.007G132800, Gorai.007G311100, Gorai.005G034000, Gorai.009G195300, Gorai.008G035100, Gorai.013G050600, Gorai.009G413300, Gorai.009G013900, Gorai.001G120100, Gorai.010G113900, Gorai.011G248200, Gorai.012G076500, Gorai.009G322700, Gorai.010G179800, Gorai.004G108200, Gorai.002G181300, Gorai.007G193100, Gorai.010G157600, Gorai.011G295200, Gorai.005G193700, Gorai.011G162800, Gorai.008G123000,
Gorai.005G191700, Gorai.009G057200, Gorai.007G168200, Gorai.013G224800, Gorai.013G176700, Gorai.010G030600, Gorai.003G080600, Gorai.001G190100, Gorai.008G263100, Gorai.009G066700, Gorai.002G169900, Gorai.012G123300, Gorai.008G087900, Gorai.007G310800, Gorai.009G211100, Gorai.009G356600, Gorai.012G117500, Gorai.007G050300, Gorai.007G212400, Gorai.013G256700, Gorai.006G181600, Gorai.004G073800, Gorai.010G033300, Gorai.013G085200, Gorai.010G144100,
Gorai.008G073200, Gorai.009G096100, Gorai.001G181400, Gorai.007G001300, Gorai.008G200600, Gorai.005G143800, Gorai.007G176500, Gorai.007G287900, Gorai.004G238900, Gorai.012G055800, Gorai.001G031100, Gorai.009G396800, Gorai.009G229200, Gorai.009G028900, Gorai.002G209800, Gorai.009G351500, Gorai.002G141500, Gorai.011G266600, Gorai.009G435800, Gorai.007G049200, Gorai.005G231000, Gorai.002G168700, Gorai.010G112600, Gorai.005G087000, Gorai.002G087200,
Gorai.013G201800, Gorai.003G001800, Gorai.009G001200, Gorai.004G069200, Gorai.013G146300, Gorai.004G005700, Gorai.001G120400, Gorai.007G135900, Gorai.007G034100, Gorai.001G229700, Gorai.010G194600, Gorai.010G034600, Gorai.005G208300, Gorai.006G049600, Gorai.N007300, Gorai.011G296100, Gorai.009G011000, Gorai.005G047500, Gorai.004G009600, Gorai.006G198100, Gorai.009G445600, Gorai.008G037000, Gorai.009G189500, Gorai.004G148500, Gorai.009G440400,
Gorai.009G078100, Gorai.007G028000, Gorai.005G253900, Gorai.007G292400, Gorai.002G087100, Gorai.010G115900, Gorai.009G424800, Gorai.011G101700, Gorai.006G037000, Gorai.005G242700, Gorai.005G081700, Gorai.013G024300, Gorai.007G315600, Gorai.009G151000, Gorai.009G176300, Gorai.004G246000, Gorai.007G306500, Gorai.013G125200, Gorai.002G240500, Gorai.001G203800, Gorai.007G030300, Gorai.008G092500, Gorai.008G246100, Gorai.002G177200, Gorai.002G203300,
Gorai.003G125700, Gorai.002G012800, Gorai.003G041600, Gorai.003G055300, Gorai.007G243400, Gorai.002G253200, Gorai.001G245500, Gorai.003G073300, Gorai.007G151400, Gorai.009G047700, Gorai.004G047000, Gorai.007G103200, Gorai.005G034400, Gorai.009G421300, Gorai.008G021500, Gorai.011G127800, Gorai.003G146800, Gorai.006G120800, Gorai.007G057400, Gorai.001G116700, Gorai.006G173400, Gorai.005G250400, Gorai.004G046800, Gorai.002G159600, Gorai.009G424900,
Gorai.006G121100, Gorai.010G061800, Gorai.004G206400, Gorai.009G384200, Gorai.006G024700, Gorai.013G268700, Gorai.004G112400, Gorai.004G045000, Gorai.006G183400, Gorai.007G085900, Gorai.013G079900, Gorai.001G101700, Gorai.009G356700, Gorai.005G128000, Gorai.006G201000, Gorai.004G068800, Gorai.007G152400, Gorai.003G135200, Gorai.005G182000, Gorai.011G144100, Gorai.009G005200, Gorai.007G290500, Gorai.002G098600, Gorai.002G112000, Gorai.008G213300,
Gorai.008G122900, Gorai.006G183200, Gorai.009G191100, Gorai.013G012000, Gorai.005G110200, Gorai.005G022600, Gorai.005G267400, Gorai.011G094800, Gorai.011G247700, Gorai.007G025700, Gorai.001G053200, Gorai.005G013000, Gorai.005G036500, Gorai.010G226700, Gorai.009G384100, Gorai.008G039900, Gorai.008G259200, Gorai.004G268500, Gorai.002G174500, Gorai.006G090500, Gorai.011G202200, Gorai.011G199000, Gorai.013G167900, Gorai.008G167600, Gorai.007G013900,
Gorai.009G028500, Gorai.011G013400, Gorai.003G169300, Gorai.009G111600, Gorai.012G120900, Gorai.006G006200, Gorai.013G048600, Gorai.009G029300, Gorai.001G206400, Gorai.009G023700, Gorai.011G098500, Gorai.002G249800, Gorai.013G100700, Gorai.004G234600, Gorai.007G127400, Gorai.007G040100, Gorai.013G159700, Gorai.006G087000, Gorai.011G248700, Gorai.008G127100, Gorai.010G003900, Gorai.010G102800, Gorai.010G034100, Gorai.007G281700, Gorai.008G064600,
Gorai.007G310500, Gorai.002G246800, Gorai.006G171100, Gorai.008G049200, Gorai.009G176200, Gorai.012G078000, Gorai.002G083100, Gorai.012G043700, Gorai.001G113800, Gorai.007G233600, Gorai.008G201800, Gorai.012G036100, Gorai.002G162300, Gorai.010G134400, Gorai.005G017200, Gorai.008G277400, Gorai.001G037700, Gorai.004G062000, Gorai.007G255700, Gorai.005G257800, Gorai.012G176400, Gorai.001G156900, Gorai.010G083000, Gorai.011G118000, Gorai.013G120600,
Gorai.007G363800, Gorai.013G212000, Gorai.005G088800, Gorai.009G038900, Gorai.005G089700, Gorai.008G098900, Gorai.011G284800, Gorai.011G013300, Gorai.004G071200, Gorai.013G241500, Gorai.002G213600, Gorai.013G171400, Gorai.005G027400, Gorai.012G089100, Gorai.009G028200, Gorai.011G111700, Gorai.005G081300, Gorai.003G115800, Gorai.009G424500, Gorai.004G261800, Gorai.009G041700, Gorai.011G133900, Gorai.005G068300, Gorai.008G145400, Gorai.009G342900,
Gorai.008G216800, Gorai.009G170500, Gorai.007G038800, Gorai.001G212100, Gorai.007G011700, Gorai.010G211300, Gorai.013G194300, Gorai.010G180000, Gorai.009G119700, Gorai.007G158000, Gorai.008G085600, Gorai.013G202100, Gorai.001G090500, Gorai.006G111800, Gorai.006G140600, Gorai.005G206600, Gorai.011G144600, Gorai.013G012300, Gorai.004G181100, Gorai.008G079700, Gorai.004G011200, Gorai.008G056000, Gorai.009G153600, Gorai.010G150600, Gorai.011G146900,
Gorai.004G164200, Gorai.009G252900, Gorai.011G282200, Gorai.011G032000, Gorai.007G050400, Gorai.008G198800, Gorai.008G241300, Gorai.001G215200, Gorai.013G228400, Gorai.005G038000, Gorai.010G243000, Gorai.007G216300, Gorai.012G038700, Gorai.010G193600, Gorai.013G161700, Gorai.006G222500, Gorai.004G201000, Gorai.007G269900, Gorai.001G260200, Gorai.012G171000, Gorai.009G317500, Gorai.002G211600, Gorai.008G255700, Gorai.007G031100, Gorai.009G092100,
Gorai.012G058100, Gorai.005G120600, Gorai.010G133800, Gorai.009G095200, Gorai.005G141800, Gorai.002G086400, Gorai.008G213600, Gorai.011G112200, Gorai.008G026600, Gorai.010G150000, Gorai.007G279500, Gorai.007G279400, Gorai.001G048600, Gorai.005G263900, Gorai.N018700, Gorai.003G155200, Gorai.006G009600, Gorai.004G082100, Gorai.012G138200, Gorai.010G165900, Gorai.009G020000, Gorai.007G364900, Gorai.009G339100, Gorai.009G432900, Gorai.004G206300,
Gorai.009G140300, Gorai.003G016500, Gorai.007G095700, Gorai.009G088800, Gorai.010G206200, Gorai.010G045300, Gorai.008G134900, Gorai.012G083100, Gorai.001G156400, Gorai.004G267900, Gorai.011G255300, Gorai.011G231400, Gorai.001G073900, Gorai.006G073100, Gorai.002G163300, Gorai.002G008400, Gorai.013G007900, Gorai.001G114300, Gorai.009G011300, Gorai.009G348600, Gorai.006G135600, Gorai.002G172500, Gorai.008G296600, Gorai.001G180600, Gorai.004G208800,
Gorai.005G153400, Gorai.007G310600, Gorai.011G111800, Gorai.007G297900, Gorai.010G173400, Gorai.009G244500, Gorai.013G163200, Gorai.007G251000, Gorai.004G223200, Gorai.009G166600, Gorai.006G247600, Gorai.002G086200, Gorai.011G137600, Gorai.009G321700, Gorai.008G040000, Gorai.010G217500, Gorai.002G031200, Gorai.003G004500, Gorai.003G183500, Gorai.002G226000, Gorai.009G357300, Gorai.013G230700, Gorai.009G130900, Gorai.005G063800, Gorai.007G339100,
Gorai.003G021100, Gorai.002G047100, Gorai.009G104000, Gorai.003G166900, Gorai.004G065000, Gorai.010G193100, Gorai.004G177400, Gorai.009G357400, Gorai.002G175400, Gorai.006G006100, Gorai.011G164300, Gorai.011G257700, Gorai.002G044700, Gorai.007G089200, Gorai.013G269000, Gorai.006G173900, Gorai.002G213300, Gorai.009G435500, Gorai.007G149900, Gorai.002G254900, Gorai.010G036000, Gorai.006G115100, Gorai.006G244800, Gorai.012G004800, Gorai.009G356900,
Gorai.008G290300, Gorai.005G064100, Gorai.007G202900, Gorai.009G219400, Gorai.007G254600, Gorai.013G211700, Gorai.003G034400, Gorai.008G179500, Gorai.007G119400, Gorai.012G049800, Gorai.007G280100, Gorai.002G255500, Gorai.005G262900, Gorai.004G005600, Gorai.005G015200, Gorai.007G236600, Gorai.012G091100, Gorai.007G261500, Gorai.010G218400, Gorai.013G140600, Gorai.007G358700, Gorai.006G074900, Gorai.006G202800, Gorai.007G045300, Gorai.005G064000,
Gorai.002G218400, Gorai.005G118200, Gorai.011G031900, Gorai.007G372500, Gorai.013G163400, Gorai.002G113800, Gorai.005G124500, Gorai.007G184200, Gorai.005G038600, Gorai.004G147400, Gorai.001G061200, Gorai.013G024500, Gorai.009G344700, Gorai.005G231400, Gorai.011G266500, Gorai.008G091700, Gorai.003G012300, Gorai.005G165600, Gorai.012G122100, Gorai.002G085800, Gorai.002G123700, Gorai.002G226500, Gorai.001G140800, Gorai.007G312000, Gorai.011G277100,
Gorai.009G287800, Gorai.010G092100, Gorai.009G266800, Gorai.011G244500, Gorai.005G038100, Gorai.008G158900, Gorai.008G278500, Gorai.004G177600, Gorai.005G103700, Gorai.N014700, Gorai.006G105900, Gorai.008G184600, Gorai.013G210600, Gorai.N002200, Gorai.004G232500, Gorai.005G256800, Gorai.006G097300, Gorai.005G249400, Gorai.011G116500, Gorai.002G237900, Gorai.013G008900, Gorai.011G292300, Gorai.006G014400, Gorai.008G078000, Gorai.001G103300,
Gorai.010G161500, Gorai.009G411800, Gorai.013G025400, Gorai.001G094800, Gorai.001G210600, Gorai.008G216100, Gorai.012G138600, Gorai.009G055900, Gorai.004G233900, Gorai.011G058100, Gorai.005G191400, Gorai.012G000300, Gorai.011G023400, Gorai.009G161400, Gorai.005G141200, Gorai.001G242900, Gorai.010G054800, Gorai.006G155700, Gorai.013G093400, Gorai.011G013200, Gorai.007G316400, Gorai.004G245400, Gorai.013G193800, Gorai.013G085100, Gorai.008G117300,
Gorai.001G138000, Gorai.008G118200, Gorai.001G145500, Gorai.003G160500, Gorai.007G095500, Gorai.011G066700, Gorai.008G273700, Gorai.009G129900, Gorai.011G182000, Gorai.009G004600, Gorai.001G146200, Gorai.011G128500, Gorai.004G231300, Gorai.001G105600, Gorai.008G283700, Gorai.007G269100, Gorai.010G187800, Gorai.011G022800, Gorai.012G060400, Gorai.009G348500, Gorai.009G010900, Gorai.009G424700, Gorai.011G151000, Gorai.010G078900, Gorai.009G425900,
Gorai.004G156900, Gorai.002G092200, Gorai.007G008600, Gorai.009G035000, Gorai.007G242800, Gorai.N015800, Gorai.013G242800

Regulon: Gorai.006G189600 targets
